Gut microbiome atlas model msp_0418: Phenylalanine metabolism
Organism: unclassified Gemmiger (metagenomic species pangenome msp_0418)
5 reactions.
The model file names no subsystems; reactions are grouped by the subsystem or pathway that their identifiers have in BiGG, VMH, KEGG or MetaCyc, so a group may be only a fragment of its pathway.

- NAD + CoA + Acetaldehyde => NADH + Acetyl-CoA + H+ in the cytosol. acetaldehyde:NAD+ oxidoreductase (CoA-acetylating) (EC 1.2.1.10), no gene assigned.
- 2-Oxoglutarate + L-Phenylalanine <=> L-Glutamate + Phenylpyruvate in the cytosol. L-Phenylalanine:2-oxoglutarate aminotransferase (EC 2.6.1.1, 2.6.1.1, 2.6.1.9, 2.6.1.5, 2.6.1.57, 2.6.1.58, 2.6.1.9), no gene assigned.
- Pyruvate + Acetaldehyde <=> 4-Hydroxy-2-oxovalerate in the cytosol. 4-hydroxy-2-oxopentanoate pyruvate-lyase (EC 4.1.3.39), no gene assigned.
- NADH + H+ + (E)-Cinnamate => NAD + Phenylpropanoate in the cytosol. Phenylpropanoate:NAD+ delta2-oxidoreductase (EC 1.3.1.31), no gene assigned.
- ATP + CoA + PACT => PPi + AMP + Phenylacetyl-CoA in the cytosol. Phenylacetate:CoA ligase (EC 6.2.1.30), no gene assigned.